# Glycolysis / Gluconeogenesis - Cupriavidus taiwanensis
KEGG pathway cti00010
Organism: Cupriavidus taiwanensis (Prokaryotes > Bacteria > Betaproteobacteria > Cupriavidus)
Genes are placed on KEGG's reference pathway by orthology. The organism may not use every step.
Class: Metabolism > Carbohydrate metabolism

[Gluconeogenesis, oxaloacetate => fructose-6P (module M00003, complete in this genome)]
1. Oxaloacetate => Phosphoenolpyruvate. GTP + Oxaloacetate <=> GDP + Phosphoenolpyruvate + CO2 (R00431, EC 4.1.1.32). Catalysed by phosphoenolpyruvate carboxykinase (GTP): pckG (RALTA_A3167). Alternatively: ITP + Oxaloacetate <=> IDP + Phosphoenolpyruvate + CO2 (R00726, EC 4.1.1.32). Catalysed by phosphoenolpyruvate carboxykinase (GTP): pckG.
2. Phosphoenolpyruvate <=> 2-Phospho-D-glycerate. 2-Phospho-D-glycerate <=> Phosphoenolpyruvate + H2O (R00658, EC 4.2.1.11). Catalysed by enolase 1/2/3: eno (RALTA_A1168).
3. 2-Phospho-D-glycerate <=> 3-Phospho-D-glycerate (R01518, EC 5.4.2.11). Catalysed by 2,3-bisphosphoglycerate-dependent phosphoglycerate mutase: gpmA (RALTA_A0276); 2,3-bisphosphoglycerate-dependent phosphoglycerate mutase: RALTA_A0449.
4. 3-Phospho-D-glycerate <=> 3-Phospho-D-glyceroyl phosphate. ATP + 3-Phospho-D-glycerate <=> ADP + 3-Phospho-D-glyceroyl phosphate (R01512, EC 2.7.2.3). Catalysed by phosphoglycerate kinase: pgk (RALTA_A0522), cbbK (RALTA_B1691).
5. 3-Phospho-D-glyceroyl phosphate <=> D-Glyceraldehyde 3-phosphate. D-Glyceraldehyde 3-phosphate + Orthophosphate + NAD+ <=> 3-Phospho-D-glyceroyl phosphate + NADH + H+ (R01061, EC 1.2.1.12). Catalysed by glyceraldehyde 3-phosphate dehydrogenase (phosphorylating): gapA (RALTA_A2620), cbbG (RALTA_B1692).
6. D-Glyceraldehyde 3-phosphate <=> Glycerone phosphate (R01015, EC 5.3.1.1). Catalysed by triosephosphate isomerase (TIM): tpiA (RALTA_A1032).
7. Glycerone phosphate + D-Glyceraldehyde 3-phosphate <=> D-Fructose 1,6-bisphosphate. D-Fructose 1,6-bisphosphate <=> Glycerone phosphate + D-Glyceraldehyde 3-phosphate (R01068, EC 4.1.2.13). Catalysed by fructose-bisphosphate aldolase, class I: RALTA_B0294; fructose-bisphosphate aldolase, class II: fbaA (RALTA_A0524), cbbA (RALTA_B1690).
8. D-Fructose 1,6-bisphosphate => D-Fructose 6-phosphate. D-Fructose 1,6-bisphosphate + H2O <=> D-Fructose 6-phosphate + Orthophosphate (R00762, EC 3.1.3.11). Catalysed by fructose-1,6-bisphosphatase I / sedoheptulose-1,7-bisphosphatase: cbbF (RALTA_B1696); fructose-1,6-bisphosphatase I: fbp (RALTA_A0983).

[Pyruvate oxidation, pyruvate => acetyl-CoA (module M00307, complete in this genome)]
1. Pyruvate + Thiamin diphosphate => 2-(alpha-Hydroxyethyl)thiamine diphosphate. Pyruvate + Thiamin diphosphate <=> 2-(alpha-Hydroxyethyl)thiamine diphosphate + CO2 (R00014, EC 1.2.4.1). Catalysed by pyruvate dehydrogenase E1 component: pdhA (RALTA_A1293).
2. 2-(alpha-Hydroxyethyl)thiamine diphosphate + Enzyme N6-(lipoyl)lysine <=> [Dihydrolipoyllysine-residue acetyltransferase] S-acetyldihydrolipoyllysine + Thiamin diphosphate (R03270, EC 1.2.4.1). Catalysed by pyruvate dehydrogenase E1 component: pdhA.
3. [Dihydrolipoyllysine-residue acetyltransferase] S-acetyldihydrolipoyllysine <=> Acetyl-CoA + Enzyme N6-(dihydrolipoyl)lysine. Acetyl-CoA + Enzyme N6-(dihydrolipoyl)lysine <=> CoA + [Dihydrolipoyllysine-residue acetyltransferase] S-acetyldihydrolipoyllysine (R02569, EC 2.3.1.12). Catalysed by pyruvate dehydrogenase E2 component (dihydrolipoyllysine-residue acetyltransferase): pdhB (RALTA_A1294), acoC (RALTA_B0158).
Alternative to steps 1-3: Pyruvate => Acetyl-CoA. Pyruvate + CoA + NAD+ <=> Acetyl-CoA + CO2 + NADH + H+ (R00209, EC 1.2.1.104). Catalysed by pyruvate dehydrogenase E1 component: pdhA; dihydrolipoyl dehydrogenase: pdhD2 (RALTA_B0921), lpdA2 (RALTA_A1868), pdhL (RALTA_A1297); pyruvate dehydrogenase E2 component (dihydrolipoyllysine-residue acetyltransferase): pdhB, acoC.
4. Enzyme N6-(dihydrolipoyl)lysine <=> Enzyme N6-(lipoyl)lysine. Enzyme N6-(dihydrolipoyl)lysine + NAD+ <=> Enzyme N6-(lipoyl)lysine + NADH + H+ (R07618, EC 1.8.1.4). Catalysed by dihydrolipoyl dehydrogenase: pdhD2, lpdA2, pdhL.

[Glycolysis (Embden-Meyerhof pathway), glucose => pyruvate (module M00001, partly present)]
1. alpha-D-Glucose => alpha-D-Glucose 6-phosphate. ATP + alpha-D-Glucose <=> ADP + alpha-D-Glucose 6-phosphate (R01786, EC 2.7.1.2). Catalysed by glucokinase: glk (RALTA_B2294).
2. alpha-D-Glucose 6-phosphate <=> D-Fructose 6-phosphate (R13199, EC 5.3.1.9). Catalysed by glucose-6-phosphate isomerase: pgi (RALTA_A1441).
3. D-Fructose 6-phosphate => D-Fructose 1,6-bisphosphate. Reaction R00756 or R05805. No gene is listed for this step.
4. D-Fructose 1,6-bisphosphate <=> Glycerone phosphate + D-Glyceraldehyde 3-phosphate. Reaction R01068 (RALTA_B0294, fbaA, cbbA), as in step 7 of module M00003.
5. Glycerone phosphate <=> D-Glyceraldehyde 3-phosphate. Reaction R01015 (tpiA), as in step 6 of module M00003.
6. D-Glyceraldehyde 3-phosphate <=> 3-Phospho-D-glyceroyl phosphate. Reaction R01061 (gapA, cbbG), as in step 5 of module M00003.
7. 3-Phospho-D-glyceroyl phosphate <=> 3-Phospho-D-glycerate. Reaction R01512 (pgk, cbbK), as in step 4 of module M00003.
8. 3-Phospho-D-glycerate <=> 2-Phospho-D-glycerate. Reaction R01518 (gpmA, RALTA_A0449), as in step 3 of module M00003.
9. 2-Phospho-D-glycerate <=> Phosphoenolpyruvate. Reaction R00658 (eno), as in step 2 of module M00003.
10. Phosphoenolpyruvate => Pyruvate. ATP + Pyruvate <=> ADP + Phosphoenolpyruvate (R00200, EC 2.7.1.40). Catalysed by pyruvate kinase: pykA (RALTA_A0523), ttuE2 (RALTA_A3056), ttuE1 (RALTA_B0887).

[Further reactions]
beta-D-Glucose => beta-D-Glucose 6-phosphate. ATP + beta-D-Glucose <=> ADP + beta-D-Glucose 6-phosphate (R01600, EC 2.7.1.2). Catalysed by glucokinase: glk.
alpha-D-Glucose 6-phosphate <=> beta-D-Glucose 6-phosphate (R02739, EC 5.3.1.9). Catalysed by glucose-6-phosphate isomerase: pgi.
alpha-D-Glucose 6-phosphate <=> beta-D-Fructose 6-phosphate (R02740, EC 5.3.1.9). Catalysed by glucose-6-phosphate isomerase: pgi.
Pyruvate <=> Phosphoenolpyruvate. ATP + Pyruvate + H2O <=> AMP + Phosphoenolpyruvate + Orthophosphate (R00199, EC 2.7.9.2). Catalysed by pyruvate, water dikinase: pps (RALTA_A1674).
Acetyl-CoA => Acetate. ATP + Acetate + CoA <=> ADP + Acetyl-CoA + Orthophosphate (R00229, EC 6.2.1.13). Catalysed by acetate---CoA ligase (ADP-forming): putative acetyl CoA synthetase (RALTA_B0751).
Acetate => Acetyl-CoA. ATP + Acetate + CoA <=> AMP + Diphosphate + Acetyl-CoA (R00235, EC 6.2.1.1). Catalysed by acetyl-CoA synthetase: acsA (RALTA_A2028), RALTA_B0925, RALTA_A1174.
Acetaldehyde <=> Acetate. Acetaldehyde + NAD+ + H2O <=> Acetate + NADH + H+ (R00710, EC 1.2.1.3). Catalysed by aldehyde dehydrogenase (NAD+): aldH (RALTA_A0731), RALTA_B1334, RALTA_A1609.
Acetaldehyde <=> Acetate. Acetaldehyde + NADP+ + H2O <=> Acetate + NADPH + H+ (R00711, EC 1.2.1.-). Catalysed by aldehyde dehydrogenase: acoD (RALTA_B1661).
Ethanol <=> Acetaldehyde. Ethanol + NAD+ <=> Acetaldehyde + NADH + H+ (R00754, EC 1.1.1.1). Catalysed by S-(hydroxymethyl)glutathione dehydrogenase / alcohol dehydrogenase: adhC (RALTA_B1113), RALTA_B2189.
D-Glucose 1-phosphate <=> alpha-D-Glucose 6-phosphate (R00959, EC 5.4.2.2). Catalysed by phosphomannomutase / phosphoglucomutase: cpsG (RALTA_A2364).
Ethanol <=> Acetaldehyde. Ethanol + 2 Ferricytochrome c <=> 2 Ferrocytochrome c + Acetaldehyde + 2 H+ (R05198, EC 1.1.2.8). Catalysed by alcohol dehydrogenase (cytochrome c): exaA2 (RALTA_B0666).

[Modules complete in this genome]
Glycolysis, core module involving three-carbon compounds (M00002)
Gluconeogenesis, oxaloacetate => fructose-6P (M00003)
Pyruvate oxidation, pyruvate => acetyl-CoA (M00307)
